A KEGG organism pathway
Organism: Thiomicrorhabdus lithotrophica (Prokaryotes > Bacteria > other Gammaproteobacteria > Thiomicrorhabdus)
Derived from the reference map by orthology, which does not show that the pathway is active here.

Reaction sequence 1 (genes listed for only part of it):
1. Chorismate <=> 4-Hydroxybenzoate. 4-Hydroxybenzoate + Pyruvate <=> Chorismate (R01302, EC 4.1.3.40). Catalysed by chorismate lyase: NR989_11410.
2. 4-Hydroxybenzoate + all-trans-Polyprenyl diphosphate => 4-Hydroxy-3-polyprenylbenzoate. all-trans-Polyprenyl diphosphate + 4-Hydroxybenzoate <=> 4-Hydroxy-3-polyprenylbenzoate + Diphosphate (R05000, EC 2.5.1.39). Catalysed by 4-hydroxybenzoate polyprenyltransferase: ubiA (NR989_11440).
3. 4-Hydroxy-3-polyprenylbenzoate => 2-Polyprenylphenol. Reaction R04985. No gene is listed for this step.
4. 2-Polyprenylphenol => 2-Polyprenyl-6-hydroxyphenol. 2-Polyprenylphenol + NADPH + H+ + Oxygen <=> 2-Polyprenyl-6-hydroxyphenol + NADP+ + H2O (R08768, EC 1.14.13.240). Catalysed by 2-polyprenylphenol 6-hydroxylase: NR989_07045.
5. 2-Polyprenyl-6-hydroxyphenol => 2-Polyprenyl-6-methoxyphenol. 2-Polyprenyl-6-hydroxyphenol + S-Adenosyl-L-methionine <=> 2-Polyprenyl-6-methoxyphenol + S-Adenosyl-L-homocysteine (R08769, EC 2.1.1.222). Catalysed by 2-polyprenyl-6-hydroxyphenyl methylase / 3-demethylubiquinone-9 3-methyltransferase: ubiG (NR989_05535).
6. 2-Polyprenyl-6-methoxyphenol => 2-Methoxy-6-all-trans-polyprenyl-1,4-benzoquinol. 2-Polyprenyl-6-methoxyphenol + Oxygen <=> 2-Methoxy-6-all-trans-polyprenyl-1,4-benzoquinol + H2O (R12658, EC 1.14.13.-). Catalysed by 2-octaprenyl-6-methoxyphenol hydroxylase: NR989_07050.
7. 2-Methoxy-6-all-trans-polyprenyl-1,4-benzoquinol => 5-Methoxy-2-methyl-3-(all-trans-polyprenyl)benzene-1,4-diol. S-Adenosyl-L-methionine + 2-Methoxy-6-all-trans-polyprenyl-1,4-benzoquinol <=> S-Adenosyl-L-homocysteine + 5-Methoxy-2-methyl-3-(all-trans-polyprenyl)benzene-1,4-diol (R09737, EC 2.1.1.201). Catalysed by demethylmenaquinone methyltransferase / 2-methoxy-6-polyprenyl-1,4-benzoquinol methylase: ubiE (NR989_02335).
8. 5-Methoxy-2-methyl-3-(all-trans-polyprenyl)benzene-1,4-diol => 3-Demethylubiquinol. Reaction R12067. No gene is listed for this step.
9. 3-Demethylubiquinol => Ubiquinol. S-Adenosyl-L-methionine + 3-Demethylubiquinol <=> S-Adenosyl-L-homocysteine + Ubiquinol (R12657, EC 2.1.1.64). Catalysed by 2-polyprenyl-6-hydroxyphenyl methylase / 3-demethylubiquinone-9 3-methyltransferase: ubiG.

Further reactions:
* 1,4-Dihydroxy-2-naphthoate + all-trans-Polyprenyl diphosphate => Demethylmenaquinol. all-trans-Polyprenyl diphosphate + 1,4-Dihydroxy-2-naphthoate <=> Demethylmenaquinol + Diphosphate + CO2 (R10757, EC 2.5.1.74). Catalysed by 1,4-dihydroxy-2-naphthoate polyprenyltransferase: NR989_06165.
* Demethylmenaquinol => Menaquinol. Demethylmenaquinol + S-Adenosyl-L-methionine <=> Menaquinol + S-Adenosyl-L-homocysteine (R09736, EC 2.1.1.163). Catalysed by demethylmenaquinone methyltransferase / 2-methoxy-6-polyprenyl-1,4-benzoquinol methylase: ubiE.
* 2-Polyprenyl-6-methoxyphenol + Oxygen <=> 2-Polyprenyl-6-methoxy-1,4-benzoquinone + H2O (R08773, EC 1.14.13.-). Catalysed by 2-octaprenyl-6-methoxyphenol hydroxylase: NR989_07050.
* 2-Polyprenyl-6-methoxy-1,4-benzoquinone + S-Adenosyl-L-methionine <=> 2-Polyprenyl-3-methyl-6-methoxy-1,4-benzoquinone + S-Adenosyl-L-homocysteine (R08774). Catalysed by demethylmenaquinone methyltransferase / 2-methoxy-6-polyprenyl-1,4-benzoquinol methylase: ubiE.

This pathway is Ubiquinone and other terpenoid-quinone biosynthesis - Thiomicrorhabdus lithotrophica.
KEGG pathway tlh00130
Class: Metabolism > Metabolism of cofactors and vitamins

Ubiquinone (UQ), also called coenzyme Q, and plastoquinone (PQ) are electron carriers in oxidative phosphorylation and photosynthesis, respectively. The quinoid nucleus of ubiquinone is derived from the shikimate pathway; 4-hydroxybenzoate is directly formed from chorismate in bacteria, while it can be formed from either chorismate or tyrosine in yeast. The following biosynthesis of terpenoid moiety involves reactions of prenylation, decarboxylation, and three hydroxylations alternating with three methylations. The order of these reactions are somewhat different between bacteria and yeast. Phylloquinone (vitamin K1), menaquinone (vitamin K2), and tocopherol (vitamin E) are fat-soluble vitamins. Phylloquinone is a compound present in all photosynthetic plants serving as a cofactor for photosystem I-mediated electron transport. Menaquinone is an obligatory component of the electron-transfer pathway in bacteria.
